Aromatic Compound degradation in Bordetella trematum H044680328
Subsystem of EMBL GEMs Bordetella trematum H044680328, a genome-scale metabolic model of Bordetella trematum H044680328. It holds 5 reactions and 2 genes.
The model file names no subsystems; reactions are grouped by the subsystem or pathway that their identifiers have in BiGG, VMH, KEGG or MetaCyc, so a group may be only a fragment of its pathway.

- ATP + CoA + 4 H+ + Benzoate → AMP + Diphosphate + Benzoyl-CoA in the cytosol. Benzoate CoA ligase (EC 6.2.1.25), encoded by WP_063491583.1.
- CoA + 4 H+ + O-Succinylbenzoyl-CoA ⇌ Succinyl-CoA + Benzoyl-CoA in the cytosol. Benzoylsuccinyl-CoA thiolase, no gene assigned.
- 4 H+ + Succinyl-CoA + Benzoate ⇌ Succinate + Benzoyl-CoA in the cytosol. Succinyl:benzoate CoA transferase, encoded by DY259_RS02430 [WP_033534989_1].
- 4-Hydroxybenzoate + Succinyl-CoA ⇌ Succinate + 4 hydroxybenoyl CoA in the cytosol. Succinyl:4-hydroxybenzoate CoA transferase, encoded by DY259_RS02430 [WP_033534989_1].
- 4-Hydroxybenzoate + ATP + CoA → AMP + Diphosphate + 4 hydroxybenoyl CoA in the cytosol. 4-hydroxybenzoate--coenzyme A ligase (EC 6.2.1.27), encoded by WP_063491583.1.

Genes: WP_063491583.1, DY259_RS02430